L-histidine biosynthesis in Mycobacterium rhizamassiliense

Class: Amino-acid biosynthesis. Proteins placed by automatic annotation (unreviewed entries).

Sub-pathway: L-histidine from 5-phospho-alpha-D-ribose 1-diphosphate
Step 1 of 9: ATP phosphoribosyltransferase (EC 2.4.2.17). Genes: hisG (MRAB57_4192, A0A2U3NXW8)
  1-(5-phospho-beta-D-ribosyl)-ATP + diphosphate = 5-phospho-alpha-D-ribose 1-diphosphate + ATP [RHEA:18473]
Step 2 of 9: phosphoribosyl-ATP diphosphatase (EC 3.6.1.31). Genes: hisE (MRAB57_4191, A0A2U3NXW1)
  1-(5-phospho-beta-D-ribosyl)-ATP + H2O = 1-(5-phospho-beta-D-ribosyl)-5'-AMP + diphosphate + H(+) [RHEA:22828]
Step 3 of 9: phosphoribosyl-AMP cyclohydrolase (EC 3.5.4.19); phosphoribosyl-ATP diphosphatase (EC 3.6.1.31). Genes: hisI (MRAB57_4842, A0A2U3NZQ6)
  1-(5-phospho-beta-D-ribosyl)-5'-AMP + H2O = 1-(5-phospho-beta-D-ribosyl)-5-[(5-phospho-beta-D-ribosylamino)methylideneamino]imidazole-4-carboxamide [RHEA:20049]
  1-(5-phospho-beta-D-ribosyl)-ATP + H2O = 1-(5-phospho-beta-D-ribosyl)-5'-AMP + diphosphate + H(+) [RHEA:22828]
Step 4 of 9: 1-(5-phosphoribosyl)-5-[(5-phosphoribosylamino)methylideneamino]imidazole-4-carboxamide isomerase (EC 5.3.1.16); phosphoribosylanthranilate isomerase (EC 5.3.1.24). Genes: priA (MRAB57_4845, A0A2U3NZT0)
  1-(5-phospho-beta-D-ribosyl)-5-[(5-phospho-beta-D-ribosylamino)methylideneamino]imidazole-4-carboxamide = 5-[(5-phospho-1-deoxy-D-ribulos-1-ylimino)methylamino]-1-(5-phospho-beta-D-ribosyl)imidazole-4-carboxamide [RHEA:15469]
  N-(5-phospho-beta-D-ribosyl)anthranilate = 1-(2-carboxyphenylamino)-1-deoxy-D-ribulose 5-phosphate [RHEA:21540]
Step 5 of 9: imidazole glycerol-phosphate synthase (EC 4.3.2.10). Genes: hisF (MRAB57_4843, A0A2U3NZR3)
  5-[(5-phospho-1-deoxy-D-ribulos-1-ylimino)methylamino]-1-(5-phospho-beta-D-ribosyl)imidazole-4-carboxamide + L-glutamine = D-erythro-1-(imidazol-4-yl)glycerol 3-phosphate + 5-amino-1-(5-phospho-beta-D-ribosyl)imidazole-4-carboxamide + L-glutamate + H(+) [RHEA:24793]
Step 5 of 9: imidazole glycerol-phosphate synthase (EC 4.3.2.10); glutaminase (EC 3.5.1.2). Genes: MRAB57_4846 (A0A2U3NZQ4)
  5-[(5-phospho-1-deoxy-D-ribulos-1-ylimino)methylamino]-1-(5-phospho-beta-D-ribosyl)imidazole-4-carboxamide + L-glutamine = D-erythro-1-(imidazol-4-yl)glycerol 3-phosphate + 5-amino-1-(5-phospho-beta-D-ribosyl)imidazole-4-carboxamide + L-glutamate + H(+) [RHEA:24793]
  L-glutamine + H2O = L-glutamate + NH4(+) [RHEA:15889]
Step 6 of 9: imidazoleglycerol-phosphate dehydratase (EC 4.2.1.19). Genes: MRAB57_4847 (A0A2U3NZS8)
  D-erythro-1-(imidazol-4-yl)glycerol 3-phosphate = 3-(imidazol-4-yl)-2-oxopropyl phosphate + H2O [RHEA:11040]
Step 7 of 9: histidinol-phosphate transaminase (EC 2.6.1.9). Genes: hisC (MRAB57_4848, A0A2U3NZX6)
  L-histidinol phosphate + 2-oxoglutarate = 3-(imidazol-4-yl)-2-oxopropyl phosphate + L-glutamate [RHEA:23744]
Step 8 of 9: histidinol-phosphatase (EC 3.1.3.15). Genes: MRAB57_178 (A0A2U3NLK2)
  L-histidinol phosphate + H2O = L-histidinol + phosphate [RHEA:14465]
Step 9 of 9: histidinol dehydrogenase (EC 1.1.1.23). Genes: hisD (MRAB57_4849, A0A2U3NZT9)
  L-histidinol + 2 NAD(+) + H2O = L-histidine + 2 NADH + 3 H(+) [RHEA:20641]
